MapMan bin: Enzyme classification > EC_3 hydrolases > EC_3.6 hydrolase acting on acid anhydride
Species: Selaginella moellendorffii
Database: MapMan bin assignment (PLAZA 5.0)
Identifier: 50.3.6
Parent bin: Enzyme classification > EC_3 hydrolases

Genes assigned to this bin (18):
SMO169G0291, SMO169G0088, SMO163G0095, SMO270G0132, SMO201G0137, SMO351G0049, SMO239G0187, SMO367G0232, SMO137G0384, SMO347G0180, SMO364G0540, SMO146G0365, SMO203G0197, SMO364G0871, SMO356G0728, SMO141G0190, SMO143G0002, SMO361G0760
